Organism: Asparagus officinalis
Source: MapMan bin assignment (PLAZA 5.0)

Genes assigned to this bin (1):
- evm.TU.AsparagusV1_06.632.V1.1

MapMan bin: Multi-process regulation > phosphatidylinositol and inositol phosphate system > biosynthesis > phosphatidylinositol kinase activities > phosphatidylinositol 3-kinase (VPS34)
Identifier: 27.5.1.4.1
Parent bin: Multi-process regulation > phosphatidylinositol and inositol phosphate system > biosynthesis > phosphatidylinositol kinase activities
